Streptomycin biosynthesis - Rickettsia conorii
KEGG pathway rco00521
Organism: Rickettsia conorii (Prokaryotes > Bacteria > Alphaproteobacteria > Rickettsia)
The steps and any description are KEGG's general ones. This genome's genes are matched to them by orthology.
Class: Metabolism > Biosynthesis of other secondary metabolites

Reactions
dTDP-4-dehydro-beta-L-rhamnose => dTDP-L-rhamnose. dTDP-L-rhamnose + NADP+ <=> dTDP-4-dehydro-beta-L-rhamnose + NADPH + H+ (R02777, EC 1.1.1.133). Catalysed by dTDP-4-dehydrorhamnose reductase: RC0456.
1D-myo-Inositol 3-phosphate => myo-Inositol. 1D-myo-Inositol 3-phosphate + H2O <=> myo-Inositol + Orthophosphate (R01187, EC 3.1.3.25). Catalysed by myo-inositol-1(or 4)-monophosphatase: suhB (RC0323).
